S-adenosyl-L-methionine biosynthesis in Penicillium subrubescens

Class: Amino-acid biosynthesis. Proteins placed by automatic annotation (unreviewed entries).

Sub-pathway: S-adenosyl-L-methionine from L-methionine
Step 1 of 1: methionine adenosyltransferase (EC 2.5.1.6). Genes: PENSUB_14088 (A0A1Q5UPB4)
  L-methionine + ATP + H2O = S-adenosyl-L-methionine + phosphate + diphosphate [RHEA:21080]

Not placed at a step:
Other members. Genes: PENSUB_2063 (A0A1Q5UIM0)
